AGORA2 Eggerthella lenta CC82BHI2: Glutathione metabolism
Organism: Eggerthella lenta CC82BHI2
4 reactions and 10 genes.

reaction | equation | compartment | EC | gene rule | PMID
Alanyl Aminopeptidase (Cys-Gly) | L-cysteinylglycine + Water -> L-cysteine + Glycine | cytosol | 3.4.11.1, 3.4.11.2, 3.4.11.23, 3.4.13.-, 3.4.13.18 | (Eggerthella_lenta_CC82BHI2.CDS.746 or Eggerthella_lenta_CC82BHI2.CDS.567_CDS or Eggerthella_lenta_CC82BHI2.CDS.567 or Eggerthella_lenta_CC82BHI2.CDS.746_CDS) or (Eggerthella_lenta_CC82BHI2.CDS.1261 or Eggerthella_lenta_CC82BHI2.CDS.1261_CDS or Eggerthella_lenta_CC82BHI2.CDS.2097 or Eggerthella_lenta_CC82BHI2.CDS.2097_CDS) | -
Gamma-glutamyltransferase | L-cysteinylglycine + L-glutamate -> Reduced glutathione + Water | cytosol | 2.3.2.2 | - | -
Glutathione: 15-HPETE oxidoreductase | 15(S)-HPETE(1-) + 2 Reduced glutathione <-> Oxidized glutathione + Water + (15S)-15-Hydroxy-5,8,11-cis-13-trans-eicosatetraenoate | cytosol | - | Eggerthella_lenta_CC82BHI2.CDS.1594 or Eggerthella_lenta_CC82BHI2.CDS.1594_CDS | -
Glutathione Peroxidase | 2 Reduced glutathione + Hydrogen peroxide -> Oxidized glutathione + 2 Water | cytosol | 1.11.1.9 | (Eggerthella_lenta_CC82BHI2.CDS.1594 or Eggerthella_lenta_CC82BHI2.CDS.1594_CDS) or (Eggerthella_lenta_CC82BHI2.CDS.1594_CDS or Eggerthella_lenta_CC82BHI2.CDS.1594) | -